Organism: Vibrio gigantis. Proteins placed by automatic annotation (unreviewed entries).

Sub-pathway: acetoacetate and fumarate from L-phenylalanine
Step 1 of 6: phenylalanine 4-monooxygenase (EC 1.14.16.1). Genes: F4W18_02255 (A0A5M9P5D2)
  (6R)-L-erythro-5,6,7,8-tetrahydrobiopterin + L-phenylalanine + O2 = (4aS,6R)-4a-hydroxy-L-erythro-5,6,7,8-tetrahydrobiopterin + L-tyrosine [RHEA:20273]

Pathway: L-phenylalanine degradation (amino-acid degradation) in Vibrio gigantis.
